# Limonene and pinene degradation - Sediminicoccus rosea
KEGG pathway srf00903
Organism: Sediminicoccus rosea (Prokaryotes > Bacteria > Alphaproteobacteria > Sediminicoccus)
Genes are placed on KEGG's reference pathway by orthology. The organism may not use every step.
Class: Metabolism > Metabolism of terpenoids and polyketides

Reactions
- Perillyl aldehyde => Perillic acid. Perillyl aldehyde + H2O + NAD+ <=> Perillic acid + NADH + H+ (R06366, EC 1.2.1.3). Catalysed by aldehyde dehydrogenase (NAD+): LHU95_10375, LHU95_12930.
- (R)-Limonene => Limonene-1,2-epoxide. (R)-Limonene + NADH + Oxygen + H+ <=> Limonene-1,2-epoxide + NAD+ + H2O (R06398, EC 1.14.13.107). Catalysed by limonene 1,2-monooxygenase: LHU95_05900.
- (S)-Limonene => (4S)-Limonene-1,2-epoxide. (S)-Limonene + NADH + H+ + Oxygen <=> (4S)-Limonene-1,2-epoxide + NAD+ + H2O (R09385, EC 1.14.13.107). Catalysed by limonene 1,2-monooxygenase: LHU95_05900.
- (S)-Limonene => (4S)-Limonene-1,2-epoxide. (S)-Limonene + NADPH + Oxygen + H+ <=> (4S)-Limonene-1,2-epoxide + NADP+ + H2O (R09389, EC 1.14.13.107). Catalysed by limonene 1,2-monooxygenase: LHU95_05900.
- (R)-Limonene => Limonene-1,2-epoxide. (R)-Limonene + NADPH + Oxygen + H+ <=> Limonene-1,2-epoxide + NADP+ + H2O (R09393, EC 1.14.13.107). Catalysed by limonene 1,2-monooxygenase: LHU95_05900.

Compounds on the reference map, across all species
(S)-Limonene; (-)-trans-Carveol; (-)-Carvone; (-)-Perillyl alcohol; Perillyl aldehyde; (R)-Limonene; Limonene-1,2-epoxide; Limonene-1,2-diol; (+)-(S)-Carvone; (4R,6R)-cis-Carveol; (1R,2R,4R)-Dihydrocarveol; (1R,2S,4R)-Neo-dihydrocarveol; (1R,4R)-Dihydrocarvone; (1S,2S,4R)-Iso-dihydrocarveol; (1S,2R,4R)-Neoiso-dihydrocarveol; (1S,4R)-Iso-dihydrocarvone; (4R,7R)-4-Isopropenyl-7-methyl-2-oxo-oxepanone; (3S,6R)-6-Isopropenyl-3-methyl-2-oxo-oxepanone; (3R)-6-Hydroxy-3-isopropenyl-heptanoate; (3R)-3-Isopropenyl-6-oxoheptanoate; (5R)-6-Hydroxy-5-isopropenyl-2-methylhexanoate; (3R)-3-Isopropenyl-6-oxoheptanoyl-CoA; (4S,6S)-cis-Carveol; (+)-trans-Carveol; (1R,2S,4S)-Neoiso-dihydrocarveol; (1R,2R,4S)-Iso-dihydrocarveol; (1R,4S)-Iso-dihydrocarvone; (1S,2S,4S)-Dihydrocarveol; (4S,7R)-4-Isopropenyl-7-methyl-2-oxo-oxepanone; (1S,4S)-Dihydrocarvone; (1S,2R,4S)-Neo-dihydrocarveol; (3S)-6-Hydroxy-3-isopropenyl-heptanoate; (3S,6S)-6-Isopropenyl-3-methyl-2-oxo-oxepanone; (3S)-3-Isopropenyl-6-oxoheptanoate; (5S)-6-Hydroxy-5-isopropenyl-2-methylhexanoate; (3S)-3-Isopropenyl-6-oxoheptanoyl-CoA; Perillic acid; Perillyl-CoA; 2-Hydroxy-4-isopropenylcyclohexane-1-carboxyl-CoA; 4-Isopropenyl-2-oxy-cyclohexanecarboxyl-CoA; 3-Isopropenylpimelyl-CoA; (1S,4R)-1-Hydroxy-2-oxolimonene; (4R)-7-Hydroxy-4-isopropenyl-7-methyl-2-oxo-oxepanone; (4S)-Limonene-1,2-epoxide; (1R,2R,4S)-Limonene-1,2-diol; (1R,4S)-1-Hydroxy-2-oxolimonene; (4S)-7-Hydroxy-4-isopropenyl-7-methyl-2-oxo-oxepanone
